# Protein homeostasis > ubiquitin-proteasome system > ubiquitin-fold protein conjugation > RUB/NEDD8 conjugation (neddylation) > RUB ligase E3 activities > RUB ligase E3 protein (DCN1)

Organism: Pisum sativum
Source: MapMan bin assignment (PLAZA 5.0)

Genes assigned to this bin (1):
- Psat0s1441g0160

Identifier: 19.2.2.3.4.2
Parent bin: Protein homeostasis > ubiquitin-proteasome system > ubiquitin-fold protein conjugation > RUB/NEDD8 conjugation (neddylation) > RUB ligase E3 activities
